Organism: Dissulfurimicrobium hydrothermale Sh68, genome GCF_022026155.1 (Other_Bacteria); 7 of 16 orthologous groups of one pathway present.

- RpoA, DNA-directed RNA polymerase, alpha subunit/40 kD subunit (COG0202): LGS26_RS03665 (WP_237889288.1, 345 aa)
- RpoB, DNA-directed RNA polymerase, beta subunit/140 kD subunit (COG0085): LGS26_RS04320 (WP_237889539.1, 1362 aa)
- RpoC, DNA-directed RNA polymerase, beta' subunit/160 kD subunit (COG0086): LGS26_RS04325 (WP_237889541.1, 1360 aa)
- RpoD, DNA-directed RNA polymerase, sigma subunit (sigma70/sigma32) (COG0568): LGS26_RS02580 (WP_237889104.1, 471 aa), LGS26_RS04560 (WP_237889675.1, 496 aa), LGS26_RS08835 (WP_237888509.1, 318 aa)
- RpoN, DNA-directed RNA polymerase specialized sigma subunit, sigma54 homolog (COG1508): LGS26_RS08545 (WP_237888457.1, 496 aa)
- RpoZ, DNA-directed RNA polymerase, subunit K/omega (COG1758): LGS26_RS04460 (WP_237889614.1, 89 aa)
- FliA, DNA-directed RNA polymerase specialized sigma subunit (COG1191): LGS26_RS08380 (WP_237888427.1, 264 aa)
Not found in this genome: RpoE (COG1595), RpoE (COG3343), RpoEps (COG5503), RpoF (COG1460), RPB5 (COG2012), RPB7 (COG1095), RPB9 (COG1594), RPB11 (COG1761), RPC10 (COG1996)

Pathway or system: RNA polymerase.
